# Protein translocation > chloroplast > inner envelope Sec2 post-import insertion system

Organism: Zea mays
Source: MapMan bin assignment (PLAZA 5.0)

Protein translocation > chloroplast > inner envelope Sec2 post-import insertion system > component SecA2 (1):
- LOC103648919 (protein translocase subunit SECA2, chloroplastic)

Protein translocation > chloroplast > inner envelope Sec2 post-import insertion system > component SecY2 (1):
- LOC100272509 (Preprotein translocase subunit SCY2 chloroplastic)

Identifier: 23.1.4
Parent bin: Protein translocation > chloroplast
Child terms with annotated genes: Protein translocation > chloroplast > inner envelope Sec2 post-import insertion system > component SecA2 (1); Protein translocation > chloroplast > inner envelope Sec2 post-import insertion system > component SecY2 (1)
